Carbohydrate-active enzymes of one genome, by CAZy family (locus or protein name [GenBank protein]).
Glycoside Hydrolases (GH) in 16 proteins; GlycosylTransferases (GT) in 34 proteins; Polysaccharide Lyases (PL) in 2 proteins; Carbohydrate Esterases (CE) in 3 proteins; Carbohydrate-Binding Modules (CBM) in 4 proteins

GH3
  ACIRXM_00640 (NagZ) [XME39249.1]
GH23
  ACIRXM_05675 (MltF) [XME40163.1]
  ACIRXM_08120 [XME38445.1]
  ACIRXM_03350 (MltC) [XME39741.1]
GH24
  ACIRXM_00840 [XME39286.1]
GH31
  ACIRXM_07240 [XME38300.1]
GH32
  ACIRXM_07920 [XME38415.1]
GH77
  ACIRXM_09625 (MalQ) [XME38722.1]
  ACIRXM_06885 (MalQ) [XME38233.1]
GH102
  ACIRXM_07345 (MltA) [XME38320.1]
GH103
  ACIRXM_07840 [XME38400.1]
GH105
  ACIRXM_07025 [XME38259.1]
GH154
  ACIRXM_06985 [XME38251.1]
GHnc
  ACIRXM_03215 [XME39717.1]
GT2
  ACIRXM_05225 [XME40083.1]
  ACIRXM_01950 [XME39480.1]
  ACIRXM_07835 [XME38399.1]
  ACIRXM_09685 [XME38732.1]
  ACIRXM_07830 [XME38398.1]
  ACIRXM_01410 [XME39388.1]
GT4
  ACIRXM_09045 [XME38620.1]
GT5
  ACIRXM_09645 (GlgA) [XME38726.1]
GT9
  ACIRXM_01945 [XME39479.1]
  ACIRXM_04625 (WaaF) [XME39971.1]
  ACIRXM_04375 [XME39924.1]
  ACIRXM_09055 [XME38621.1]
  ACIRXM_04630 (RfaC) [XME39972.1]
GT10
  ACIRXM_01415 (fragment) [XME39389.1]
GT19
  ACIRXM_11795 (LpxB) [XME39113.1]
GT25
  ACIRXM_07820 [XME38396.1]
  ACIRXM_09050 [XME40332.1]
  ACIRXM_09065 [XME40333.1]
  ACIRXM_01405 [XME39387.1]
GT28
  ACIRXM_06465 (MurG) [XME38154.1]
GT30
  ACIRXM_04200 (WaaA) [XME39895.1]
GT32
  ACIRXM_01275 [XME40376.1]
GT35
  ACIRXM_09650 [XME38727.1]
  ACIRXM_06890 (GlgP) [XME38234.1]
GT42
  ACIRXM_05590 [XME40148.1]
GT51
  ACIRXM_05595 [XME40149.1]
  ACIRXM_07415 (MrcB) [XME38333.1]
  ACIRXM_08110 (MtgA) [XME38443.1]
GT80
  ACIRXM_11090 (fragment) [XME38982.1]
  ACIRXM_11085 [XME38981.1]
GT119
  ACIRXM_06460 (FtsW) [XME38153.1]
  ACIRXM_06290 (RodA) [XME40266.1]
GT121
  ACIRXM_05230 [XME40084.1]
GT129
  ACIRXM_07825 [XME38397.1]
PL8
  ACIRXM_04570 [XME39961.1]
  ACIRXM_10780 [XME38928.1]
CE9
  ACIRXM_00015 (NagA) [XME39134.1]
  ACIRXM_07055 (NagA) [XME38265.1]
CE11
  ACIRXM_06495 (LpxC) [XME38160.1]
CBM48+GH13
  ACIRXM_09630 (GlgB) [XME38723.1]
  ACIRXM_09635 (GlgX) [XME38724.1]
CBM50
  ACIRXM_00410 [XME39205.1]
CBM50+CBM50
  ACIRXM_07910 [XME38413.1]

Name of this entry: Avibacterium paragallinarum npAP/North Carolina/2024-A.